A KEGG organism pathway
Organism: Bartonella clarridgeiae (Prokaryotes > Bacteria > Alphaproteobacteria > Bartonella)
Genes are placed on KEGG's reference pathway by orthology. The organism may not use every step.

Reaction sequence 1 (genes listed for only part of it)
(1) Malonyl-[acyl-carrier protein] => Malonyl-[acp] methyl ester. Reaction R09543. No gene is listed for this step.
(2) Malonyl-[acp] methyl ester => 3-Ketoglutaryl-[acp] methyl ester. Malonyl-[acp] methyl ester + Malonyl-[acyl-carrier protein] <=> 3-Ketoglutaryl-[acp] methyl ester + CO2 + Acyl-carrier protein (R10115, EC 2.3.1.179, 2.3.1.41). Catalysed by 3-oxoacyl-[acyl-carrier-protein] synthase I: fabB (BARCL_0140); 3-oxoacyl-[acyl-carrier-protein] synthase II: fabF (BARCL_0552), BARCL_0837, fabF (BARCL_0838).
(3) 3-Ketoglutaryl-[acp] methyl ester => 3-Hydroxyglutaryl-[acp] methyl ester. 3-Ketoglutaryl-[acp] methyl ester + NADPH + H+ <=> 3-Hydroxyglutaryl-[acp] methyl ester + NADP+ (R10116, EC 1.1.1.100). Catalysed by 3-oxoacyl-[acyl-carrier protein] reductase: fabG (BARCL_0550).
(4) 3-Hydroxyglutaryl-[acp] methyl ester => Enoylglutaryl-[acp] methyl ester. 3-Hydroxyglutaryl-[acp] methyl ester <=> Enoylglutaryl-[acp] methyl ester + H2O (R10117, EC 4.2.1.59). Catalysed by 3-hydroxyacyl-[acyl-carrier-protein] dehydratase: fabZ (BARCL_0873).
(5) Enoylglutaryl-[acp] methyl ester => Glutaryl-[acp] methyl ester. Enoylglutaryl-[acp] methyl ester + NADPH + H+ <=> Glutaryl-[acp] methyl ester + NADP+ (R10118, EC 1.3.1.10). Catalysed by enoyl-[acyl-carrier protein] reductase I: fabI (BARCL_0139), fabI (BARCL_0426).
(6) Glutaryl-[acp] methyl ester => 3-Ketopimeloyl-[acp] methyl ester. Glutaryl-[acp] methyl ester + Malonyl-[acyl-carrier protein] <=> 3-Ketopimeloyl-[acp] methyl ester + CO2 + Acyl-carrier protein (R10119, EC 2.3.1.179, 2.3.1.41). Catalysed by 3-oxoacyl-[acyl-carrier-protein] synthase I: fabB; 3-oxoacyl-[acyl-carrier-protein] synthase II: fabF, BARCL_0837.
(7) 3-Ketopimeloyl-[acp] methyl ester => 3-Hydroxypimeloyl-[acp] methyl ester. 3-Ketopimeloyl-[acp] methyl ester + NADPH + H+ <=> 3-Hydroxypimeloyl-[acp] methyl ester + NADP+ (R10120, EC 1.1.1.100). Catalysed by 3-oxoacyl-[acyl-carrier protein] reductase: fabG.
(8) 3-Hydroxypimeloyl-[acp] methyl ester => Enoylpimeloyl-[acp] methyl ester. 3-Hydroxypimeloyl-[acp] methyl ester <=> Enoylpimeloyl-[acp] methyl ester + H2O (R10121, EC 4.2.1.59). Catalysed by 3-hydroxyacyl-[acyl-carrier-protein] dehydratase: fabZ.
(9) Enoylpimeloyl-[acp] methyl ester => Pimeloyl-[acyl-carrier protein] methyl ester. Enoylpimeloyl-[acp] methyl ester + NADPH + H+ <=> Pimeloyl-[acyl-carrier protein] methyl ester + NADP+ (R10122, EC 1.3.1.10). Catalysed by enoyl-[acyl-carrier protein] reductase I: fabI.
(10) Pimeloyl-[acyl-carrier protein] methyl ester => Pimeloyl-[acyl-carrier protein]. Reaction R09725. No gene is listed for this step.

Further reactions
- Biotin => Biotinyl-5'-AMP. ATP + Biotin <=> Diphosphate + Biotinyl-5'-AMP (R01074, EC 6.3.4.15). Catalysed by BirA family transcriptional regulator, biotin operon repressor / biotin---[acetyl-CoA-carboxylase] ligase: birA (BARCL_0730).
- Biotinyl-5'-AMP => Holo-[carboxylase]. Biotinyl-5'-AMP + Apo-[carboxylase] <=> AMP + Holo-[carboxylase] (R05145, EC 6.3.4.15). Catalysed by BirA family transcriptional regulator, biotin operon repressor / biotin---[acetyl-CoA-carboxylase] ligase: birA.

The pathway described above: Biotin metabolism - Bartonella clarridgeiae
KEGG pathway bcd00780
Class: Metabolism > Metabolism of cofactors and vitamins

Biotin (vitamin H or vitamin B7) is the essential cofactor of biotin-dependent carboxylases, such as pyruvate carboxylase and acetyl-CoA carboxylase. Mammals cannot synthesize biotin, while in bacteria, fungi, and plants it is synthesized from pimelate thioester through different pathways. In E. coli and many organisms, pimelate thioester is derived from malonyl-ACP. The pathway starts with the methylation to malonyl-ACP methyl ester, followed by the fatty acid chain elongation cycle to form pimeloyl-ACP methyl ester, which is then demethylated to form pimeloyl-ACP. Pimeloyl-ACP is converted to biotin through the final four steps in the biotin bicyclic ring assembly, which are conserved among biotin-producing organisms. In B. subtilis, biotin is derived from pimeloyl-ACP formed by oxidative cleavage of long-chain acyl-ACPs. Some bacteria synthesize biotin from pimeloyl-CoA derived from pimelate. Biotin is covalently attached to biotin-dependent carboxylase by biotin protein ligase, also known as holocarboxylase synthase in mammals, to form an active holocarboxylase. After degradation of the biotinylated carboxylase into biocytin, it is further degraded by biotinidase to release free biotin, which is recycled in holocarboxylase synthesis. Biotin is catabolized by beta-oxidation of the valeric acid side chain or oxidation of sulfur in the heterocyclic ring.
